L-phenylalanine biosynthesis in Frigidibacter albus

Class: Amino-acid biosynthesis. Proteins placed by automatic annotation (unreviewed entries).

Sub-pathway: phenylpyruvate from prephenate
Step 1 of 1: prephenate dehydratase (EC 4.2.1.51). Genes: GS660_15405 (A0A6L8VLR4)
  prephenate + H(+) = 3-phenylpyruvate + CO2 + H2O [RHEA:21648]
